Organism: Marchantia polymorpha
Source: MapMan bin assignment (MapMan store resource 538)

Genes assigned to this bin (1):
- mapoly0094s0063

MapMan bin: Lipid metabolism > lipid trafficking > acyl-CoA-binding protein activities > acyl-CoA-binding protein (ACBP1/2/3)
Identifier: 5.7.1.1
Parent bin: Lipid metabolism > lipid trafficking > acyl-CoA-binding protein activities
